Lipoprotein biosynthesis (diacylglyceryl transfer) in Thioalkalivibrio paradoxus ARh 1

Class: Protein modification. Proteins placed by automatic annotation (unreviewed entries).

Member: phosphatidylglycerol--prolipoprotein diacylglyceryl transferase (EC 2.5.1.145). Genes: lgt (THITH_11355, W0DP31)
  L-cysteinyl-[prolipoprotein] + a 1,2-diacyl-sn-glycero-3-phospho-(1'-sn-glycerol) = an S-1,2-diacyl-sn-glyceryl-L-cysteinyl-[prolipoprotein] + sn-glycerol 1-phosphate + H(+) [RHEA:56712]
